Pinene, camphor and geraniol degradation - Bacillus infantis
KEGG pathway bif00907
Organism: Bacillus infantis (Prokaryotes > Bacteria > Bacilli > Bacillus)
Genes are placed on KEGG's reference pathway by orthology. The organism may not use every step.
Class: Metabolism > Metabolism of terpenoids and polyketides

Reactions:
3-Hydroxy-3-(4-methylpent-3-en-1-yl)glutaryl-CoA => 7-Methyl-3-oxo-6-octenoyl-CoA. 3-Hydroxy-3-(4-methylpent-3-en-1-yl)glutaryl-CoA <=> 7-Methyl-3-oxo-6-octenoyl-CoA + Acetate (R08090, EC 4.1.3.4). Catalysed by hydroxymethylglutaryl-CoA lyase: N288_17540.
7-Methyl-3-oxo-6-octenoyl-CoA => 5-Methylhex-4-enoyl-CoA. 7-Methyl-3-oxo-6-octenoyl-CoA + CoA <=> 5-Methylhex-4-enoyl-CoA + Acetyl-CoA (R08091, EC 2.3.1.16). Catalysed by acetyl-CoA acyltransferase: N288_21210, N288_11580.
3-Hydroxy-5-methylhex-4-enoyl-CoA => 5-Methyl-3-oxo-4-hexenoyl-CoA. 3-Hydroxy-5-methylhex-4-enoyl-CoA + NAD+ <=> 5-Methyl-3-oxo-4-hexenoyl-CoA + NADH + H+ (R08094, EC 1.1.1.35). Catalysed by 3-hydroxyacyl-CoA dehydrogenase: N288_05050.
5-Methyl-3-oxo-4-hexenoyl-CoA => 3-Methylcrotonyl-CoA. 5-Methyl-3-oxo-4-hexenoyl-CoA + CoA <=> 3-Methylcrotonyl-CoA + Acetyl-CoA (R08095, EC 2.3.1.16). Catalysed by acetyl-CoA acyltransferase: N288_21210, N288_11580.
